Urea cycle in Pelagovum pacificum

Class: Nitrogen metabolism. Proteins placed by automatic annotation (unreviewed entries).

Sub-pathway: L-ornithine and urea from L-arginine
Step 1 of 1: arginase (EC 3.5.3.1). Genes: rocF (FHY64_01970, A0A5C5GBG7)
  L-arginine + H2O = urea + L-ornithine [RHEA:20569]
